Organism: [Collinsella] massiliensis. Proteins placed by automatic annotation (unreviewed entries).

Sub-pathway: sn-glycerol 3-phosphate from glycerol
Step 1 of 1: glycerol kinase (EC 2.7.1.30). Genes: glpK (B5G02_08405, A0A1Y3XM09)
  glycerol + ATP = sn-glycerol 3-phosphate + ADP + H(+) [RHEA:21644]

Pathway: glycerol degradation via glycerol kinase pathway (polyol metabolism) in [Collinsella] massiliensis.
